L-phenylalanine biosynthesis in Phytohabitans houttuyneae

Class: Amino-acid biosynthesis. Proteins placed by automatic annotation (unreviewed entries).

Sub-pathway: phenylpyruvate from prephenate
Step 1 of 1: prephenate dehydratase (EC 4.2.1.51). Genes: pheA (Phou_041470, A0A6V8KE36)
  prephenate + H(+) = 3-phenylpyruvate + CO2 + H2O [RHEA:21648]
